One subsystem of AGORA2 Enterococcus mundtii QU 25, a genome-scale metabolic model of Enterococcus mundtii QU 25, version 2.01: 4 reactions and 3 genes.

- glyoxylate + Water + Nicotinamide adenine dinucleotide -> 2 proton + Nicotinamide adenine dinucleotide - reduced + oxalate(2-) in the cytosol. Glyoxylate Oxidase, encoded by EMQU_RS02365. MetaNetX MNXR100304.
- proton + (S)-lactaldehyde + Nicotinamide adenine dinucleotide - reduced <-> (S)-propane-1,2-diol + Nicotinamide adenine dinucleotide in the cytosol. lacaldehyde reductase (S-propane-1,2-diol forming) (EC 1.1.1.77), encoded by EMQU_RS01765. Rhea 15936; KEGG R02258; MetaNetX MNXR95714.
- 2-Hydroxy-3-oxopropanoate + proton + Nicotinamide adenine dinucleotide - reduced -> D-glycerate + Nicotinamide adenine dinucleotide in the cytosol. tartronate semialdehyde reductase irreversible, encoded by EMQU_RS04675.
- 2-Hydroxy-3-oxopropanoate + proton + Nicotinamide adenine dinucleotide phosphate - reduced <-> D-glycerate + Nicotinamide adenine dinucleotide phosphate in the cytosol. tartronate semialdehyde reductase, NADP (EC 1.1.1.60), encoded by EMQU_RS04675. MetaNetX MNXR6034.

Subsystem: Glyoxylate and dicarboxylate metabolism